Organism: Thermodesulfatator indicus DSM 15286, genome GCF_000217795.1 (Thermodesulfobacteriota); 11 of 16 orthologous groups of one pathway present.

- RsmA, 16S rRNA A1518 and A1519 N6-dimethyltransferase RsmA/KsgA/DIM1 (COG0030; EC 2.1.1.182): THEIN_RS11265 (WP_013908790.1, 286 aa)
- RsmB, 16S rRNA C967 or C1407 C5-methylase, RsmB/RsmF family (COG0144; EC 2.1.1.176): THEIN_RS00205 (WP_013906672.1, 456 aa), THEIN_RS09045 (WP_013908371.1, 308 aa)
- RsmD, 16S rRNA G966 N2-methylase RsmD (COG0742; EC 2.1.1.171): THEIN_RS06140 (WP_013907816.1, 178 aa)
- RsmE, 16S rRNA U1498 N3-methylase RsmE (COG1385; EC 2.1.1.193): THEIN_RS08540 (WP_169311167.1, 243 aa)
- RsmG, 16S rRNA G527 N7-methylase RsmG (COG0357; EC 2.1.1.170): THEIN_RS06090 (WP_013907805.1, 221 aa), THEIN_RS11530 (WP_013907461.1, 211 aa)
- RmsH, 16S rRNA C1402 N4-methylase RsmH (COG0275; EC 2.1.1.199): THEIN_RS02215 (WP_245523081.1, 285 aa)
- RsmI, 16S rRNA C1402 (ribose-2'-O) methylase RsmI (COG0313; EC 2.1.1.198): THEIN_RS03775 (WP_013907374.1, 290 aa)
- RimM, 16S rRNA maturation factor RimM (COG0806): THEIN_RS06330 (WP_013907853.1, 177 aa)
- RsuA, 16S rRNA U516 or 23S rRNA U2605 pseudouridylate synthase RsuA (COG1187; EC 5.4.99.19): THEIN_RS05415 (WP_013907678.1, 246 aa)
- YbeY, 16S rRNA maturation RNase YbeY (COG0319): THEIN_RS12035 (WP_013908098.1, 400 aa)
- RlmE, 16S rRNA U1369 methylase RlmE/FtsJ (COG0293): THEIN_RS05900 (WP_013907769.1, 195 aa)
Not found in this genome: RsmC (COG2813), IMP4 (COG2136), Nop10 (COG2260), Tsr3 (COG2042), GAR1 (COG3277)

Pathway or system: 16S rRNA modification.
